Coprinopsis cinerea AmutBmut v2 (Copcin2)

Carbohydrate-active enzymes of this genome, by CAZy family (JGI protein ids).
Taxonomy ID: 5346
Lineage: cellular organisms; Eukaryota; Opisthokonta; Fungi; Dikarya; Basidiomycota; Agaricomycotina; Agaricomycetes; Agaricomycetidae; Agaricales; Agaricineae; Psathyrellaceae; Coprinopsis
PMID: 40262612
Glycoside Hydrolases (GH) in 195 proteins; GlycosylTransferases (GT) in 77 proteins; Polysaccharide Lyases (PL) in 19 proteins; Carbohydrate Esterases (CE) in 41 proteins; Auxiliary Activitys (AA) in 119 proteins; Carbohydrate-Binding Modules (CBM) in 94 proteins

GH1 (2): 2256184; 2255688
GH2 (2): 2264851; 2262225
GH3 (7): 2258308; 2253811; 2258604; 2266075; 2266077; 2258072; 2261903
GH5 (24): 2253944; 2259058; 2257042; 2260246; 2260528; 2257788; 2256871; 2253473; 2258356; 2265530; 2263853; 2254498; 2256316; 2258760; 2260245; 2257910; 2258675; 2258235; 2264048; 2257217; 2263993; 2257394; 2253474; 2263636
GH6 (4): 2257209; 2257210; 2258674; 2255436
GH7 (4): 2259168; 2259169; 2259167; 2259166
GH9 (1): 2262032
GH10 (4): 2256299; 2260292; 2260293; 2255981
GH11 (6): 2257191; 2266555; 2258663; 2258664; 2256528; 2262830
GH12 (1): 2265229
GH13 (5): 2259095; 2254480; 2254525; 2254526; 2257983
GH13+GH133 (1): 2263261
GH13+GT5 (1): 2257693
GH15 (1): 2264819
GH15+CBM20 (3): 2264622; 2264356; 2264369
GH16 (28): 2259962; 2259933; 2258768; 2255058; 2263492; 2257272; 2256502; 2266079; 2265259; 2266078; 2264443; 2257528; 2259931; 2265365; 2253641; 2259934; 2265377; 2255283; 2261150; 2266132; 2260913; 2260556; 2253728; 2256933; 2266131; 2261882; 2260444; 2259932
GH17 (4): 2257479; 2259013; 2258985; 2262308
GH18 (7): 2255731; 2262068; 2261914; 2255736; 2258572; 2265895; 2261116
GH18+CBM5 (1): 2255042
GH18+CBM5+CBM5 (1): 2254327
GH20 (2): 2264208; 2264213
GH23 (1): 2260710
GH24 (6): 2264749; 2264783; 2264751; 2258844; 2264743; 2264745
GH28 (3): 2264011; 2266267; 2265799
GH30 (2): 2265748; 2266046
GH30+CBM1 (1): 2265808
GH31 (3): 2260418; 2258564; 2258579
GH37 (2): 2259088; 2264195
GH38 (1): 2265824
GH43 (2): 2263362; 2265970
GH43+CBM35 (1): 2253733
GH43+CBMnc (1): 2259256
GH44 (1): 2257583
GH45 (1): 2261084
GH47 (8): 2256219; 2263337; 2265264; 2253238; 2254839; 2262258; 2254695; 2263315
GH51 (1): 2255740
GH53 (1): 2265216
GH55 (2): 2253022; 2255199
GH62 (2): 2265885; 2265887
GH63 (1): 2258107
GH71 (2): 2264534; 2260305
GH72+CBM43 (2): 2253703; 2263065
GH74 (1): 2260567
GH79 (5): 2259377; 2265864; 2265946; 2265239; 2258378
GH85 (2): 2257444; 2262670
GH88 (1): 2258241
GH92 (3): 2261207; 2262761; 2257154
GH115 (1): 2266028
GH125 (1): 2261992
GH128 (4): 2256922; 2259400; 2261985; 2253299
GH131+CBM1 (1): 2264313
GH152 (2): 2256555; 2256541
GH154 (1): 2255480
GH195 (1): 2254512
GHnc (7): 2255644; 2259909; 2255645; 2264610; 2261175; 2261915; 2259865
GT1 (5): 2258220; 2260464; 2264231; 2253701; 2258360
GT2 (12): 2253230; 2254198; 2264803; 2261350; 2261500; 2254790; 2260394; 2263603; 2262221; 2260873; 2256206; 2253408
GT3 (1): 2260705
GT4 (4): 2264199; 2257025; 2255899; 2258201
GT8 (3): 2253896; 2255962; 2253556
GT15 (6): 2257766; 2256854; 2256874; 2260045; 2257796; 2254463
GT20 (3): 2259050; 2265617; 2266309
GT21 (1): 2253635
GT22 (4): 2259612; 2265166; 2257582; 2253511
GT24 (1): 2265068
GT31 (1): 2254046
GT32 (1): 2262085
GT33 (1): 2253780
GT35 (1): 2266464
GT39 (2): 2263527; 2262709
GT48 (2): 2256552; 2257783
GT49 (1): 2260678
GT50 (1): 2257463
GT57 (2): 2264386; 2262292
GT58 (1): 2258234
GT59 (1): 2254119
GT66 (1): 2263648
GT69 (4): 2256275; 2265278; 2266485; 2265280
GT76 (1): 2260869
GT90 (7): 2256284; 2263302; 2256414; 2259253; 2265188; 2255124; 2265087
GTnc (9): 2260325; 2260579; 2257274; 2255961; 2255578; 2255526; 2255057; 2254399; 2256930
PL1 (1): 2262665
PL3 (2): 2259357; 2259358
PL4 (2): 2255750; 2264437
PL8 (1): 2253986
PL14 (7): 2258365; 2258374; 2258372; 2258373; 2260620; 2265320; 2263912
PL35 (3): 2265415; 2262732; 2253637
PL38 (2): 2253864; 2256329
PL42 (1): 2263960
CE1+CBM1 (1): 2261132
CE4 (16): 2262837; 2259770; 2255625; 2258678; 2259969; 2259098; 2263306; 2259641; 2263365; 2259625; 2262180; 2256825; 2259764; 2258381; 2259693; 2254101
CE5 (6): 2264014; 2265727; 2258230; 2265622; 2255581; 2258219
CE9 (1): 2260546
CE12 (1): 2253529
CE15 (3): 2254783; 2265731; 2254774
CE15+CBM1 (1): 2257021
CE15+CE15+CE15+CE15+CE15+CE15+CE15+CE15 (1): 2265738
CE16 (2): 2260116; 2255066
CEnc (3): 2257743; 2265857; 2265463
AA1 (17): 2265052; 2261430; 2260022; 2260133; 2260109; 2253161; 2260023; 2253166; 2253167; 2260080; 2260039; 2263789; 2263783; 2265048; 2260071; 2265542; 2263794
AA2 (2): 2266349; 2261226
AA3 (37): 2259023; 2252966; 2264719; 2255062; 2254922; 2252964; 2252959; 2265837; 2259544; 2254920; 2263831; 2265978; 2263784; 2254892; 2256879; 2254923; 2263999; 2254777; 2266080; 2263829; 2259016; 2254921; 2264720; 2263822; 2252965; 2265838; 2265835; 2255085; 2264718; 2265840; 2254901; 2265833; 2254891; 2262856; 2265842; 2263788; 2264159
AA5 (6): 2265334; 2255118; 2256929; 2257666; 2261204; 2263837
AA6 (3): 2255468; 2263682; 2255469
AA7 (1): 2261454
AA8 (1): 2256113
AA8+AA12 (1): 2256333
AA8+AA12+CBM1 (4): 2256325; 2256314; 2256354; 2256326
AA8+AA3 (1): 2255046
AA9 (25): 2255435; 2258112; 2263560; 2259610; 2263953; 2260728; 2264770; 2259845; 2264850; 2265057; 2258553; 2263954; 2265624; 2264755; 2254750; 2254826; 2256720; 2266455; 2266454; 2256323; 2265625; 2259988; 2254872; 2258552; 2265336
AA9+CBM1 (7): 2258634; 2266449; 2264329; 2265190; 2265194; 2265193; 2262554
AA9+CBM1+CBM1 (1): 2258995
AA12+CBM1 (2): 2256327; 2256279
AA14 (5): 2264061; 2253315; 2258940; 2264052; 2258508
CBM1 (18): 2256422; 2265794; 2260063; 2258671; 2261471; 2260121; 2255337; 2260065; 2260066; 2260119; 2258670; 2260443; 2260064; 2260117; 2263808; 2261470; 2260120; 2260067
CBM1+CBM1 (1): 2258994
CBM1+CE1 (2): 2259978; 2258672
CBM1+CE15 (2): 2254780; 2254779
CBM1+CE4 (1): 2262839
CBM1+CEnc (1): 2253025
CBM1+GH10 (2): 2265467; 2265466
CBM1+GH11 (1): 2256100
CBM1+GH5 (2): 2260496; 2259309
CBM1+GH6 (1): 2257542
CBM1+GH62 (1): 2265886
CBM12 (1): 2260848
CBM13 (17): 2259744; 2265040; 2258828; 2258840; 2256851; 2255745; 2264931; 2265813; 2255743; 2265966; 2261517; 2258829; 2255434; 2255687; 2255744; 2261516; 2259941
CBM13+CBM13 (4): 2257352; 2257338; 2264959; 2257340
CBM18+GH16 (1): 2265445
CBM21 (3): 2253042; 2258438; 2253043
CBM21+GH13 (2): 2255885; 2265070
CBM48 (1): 2262364
CBM48+GH13 (1): 2261865
CBM50 (2): 2253219; 2261102
CBM50+CBM50 (2): 2254785; 2262728
CBMnc (1): 2264152